# Cell cycle organisation > organellar DNA replication > DNA recombination > Holliday junction resolvase (MOC1)

Organism: Olea europaea
Source: MapMan bin assignment (PLAZA 5.0)

Genes assigned to this bin (1):
- Oeu027216.2

Identifier: 13.5.7.3
Parent bin: Cell cycle organisation > organellar DNA replication > DNA recombination
